# Amino acid metabolism > biosynthesis > glutamate family > glutamate-derived amino acids > ornithine > N-acetylglutamate kinase

Organism: Tarenaya hassleriana
Source: MapMan bin assignment (PLAZA 5.0)

Genes assigned to this bin (1):
- THA.LOC104802261

Identifier: 4.1.1.1.1.2
Parent bin: Amino acid metabolism > biosynthesis > glutamate family > glutamate-derived amino acids > ornithine
